Mitochondrial fatty acid beta-oxidation in Tetraodon nigroviridis

Class: Lipid metabolism. Proteins placed by automatic annotation (unreviewed entries).

Member: medium-chain acyl-CoA dehydrogenase (EC 1.3.8.7). Genes: ENSTNIG00000006383.1 (H3CLM0)
  hexanoyl-CoA + oxidized [electron-transfer flavoprotein] + H(+) = (2E)-hexenoyl-CoA + reduced [electron-transfer flavoprotein] [RHEA:43464]
  tetradecanoyl-CoA + oxidized [electron-transfer flavoprotein] + H(+) = (2E)-tetradecenoyl-CoA + reduced [electron-transfer flavoprotein] [RHEA:47316]
  oxidized [electron-transfer flavoprotein] + hexadecanoyl-CoA + H(+) = (2E)-hexadecenoyl-CoA + reduced [electron-transfer flavoprotein] [RHEA:43448]
  dodecanoyl-CoA + oxidized [electron-transfer flavoprotein] + H(+) = (2E)-dodecenoyl-CoA + reduced [electron-transfer flavoprotein] [RHEA:47296]
  a medium-chain 2,3-saturated fatty acyl-CoA + oxidized [electron-transfer flavoprotein] + H(+) = a medium-chain (2E)-enoyl-CoA + reduced [electron-transfer flavoprotein] [RHEA:14477]
  pentanoyl-CoA + oxidized [electron-transfer flavoprotein] + H(+) = (2E)-pentenoyl-CoA + reduced [electron-transfer flavoprotein] [RHEA:43456]
  decanoyl-CoA + oxidized [electron-transfer flavoprotein] + H(+) = (2E)-decenoyl-CoA + reduced [electron-transfer flavoprotein] [RHEA:48176]
  octanoyl-CoA + oxidized [electron-transfer flavoprotein] + H(+) = (2E)-octenoyl-CoA + reduced [electron-transfer flavoprotein] [RHEA:48180]
Member: long-chain-acyl-CoA dehydrogenase (EC 1.3.8.8). Genes: ENSTNIG00000008326.1 (H3CSC2)
  hexanoyl-CoA + oxidized [electron-transfer flavoprotein] + H(+) = (2E)-hexenoyl-CoA + reduced [electron-transfer flavoprotein] [RHEA:43464]
  tetradecanoyl-CoA + oxidized [electron-transfer flavoprotein] + H(+) = (2E)-tetradecenoyl-CoA + reduced [electron-transfer flavoprotein] [RHEA:47316]
  oxidized [electron-transfer flavoprotein] + hexadecanoyl-CoA + H(+) = (2E)-hexadecenoyl-CoA + reduced [electron-transfer flavoprotein] [RHEA:43448]
  dodecanoyl-CoA + oxidized [electron-transfer flavoprotein] + H(+) = (2E)-dodecenoyl-CoA + reduced [electron-transfer flavoprotein] [RHEA:47296]
  decanoyl-CoA + oxidized [electron-transfer flavoprotein] + H(+) = (2E)-decenoyl-CoA + reduced [electron-transfer flavoprotein] [RHEA:48176]
  octanoyl-CoA + oxidized [electron-transfer flavoprotein] + H(+) = (2E)-octenoyl-CoA + reduced [electron-transfer flavoprotein] [RHEA:48180]
  eicosanoyl-CoA + oxidized [electron-transfer flavoprotein] + H(+) = (2E)-eicosenoyl-CoA + reduced [electron-transfer flavoprotein] [RHEA:47236]
  octadecanoyl-CoA + oxidized [electron-transfer flavoprotein] + H(+) = (2E)-octadecenoyl-CoA + reduced [electron-transfer flavoprotein] [RHEA:47240]
  a long-chain 2,3-saturated fatty acyl-CoA + oxidized [electron-transfer flavoprotein] + H(+) = a long-chain (2E)-enoyl-CoA + reduced [electron-transfer flavoprotein] [RHEA:17721]
  oxidized [electron-transfer flavoprotein] + (9Z)-octadecenoyl-CoA + H(+) = (2E,9Z)-octadecadienoyl-CoA + reduced [electron-transfer flavoprotein] [RHEA:47300]
  (5Z)-tetradecenoyl-CoA + oxidized [electron-transfer flavoprotein] + H(+) = (2E,5Z)-tetradecadienoyl-CoA + reduced [electron-transfer flavoprotein] [RHEA:47448]
  docosanoyl-CoA + oxidized [electron-transfer flavoprotein] + H(+) = (2E)-docosenoyl-CoA + reduced [electron-transfer flavoprotein] [RHEA:47228]
  tetracosanoyl-CoA + oxidized [electron-transfer flavoprotein] + H(+) = (2E)-tetracosenoyl-CoA + reduced [electron-transfer flavoprotein] [RHEA:47232]
